Organism: Vallitalea guaymasensis. Proteins placed by automatic annotation (unreviewed entries).

Sub-pathway: indole and pyruvate from L-tryptophan
Step 1 of 1: tryptophanase (EC 4.1.99.1). Genes: tnaA (HYG85_08800, A0A8J8MAA9)
  L-tryptophan + H2O = indole + pyruvate + NH4(+) [RHEA:19553]

Pathway: L-tryptophan degradation via pyruvate pathway (amino-acid degradation) in Vallitalea guaymasensis.
